Chorismate biosynthesis in Bacillus anthracis

Class: Metabolic intermediate biosynthesis. Proteins placed by automatic annotation (unreviewed entries).

Sub-pathway: chorismate from D-erythrose 4-phosphate and phosphoenolpyruvate
Step 4 of 7: shikimate dehydrogenase (NADP(+)) (EC 1.1.1.25). Genes: aroE (GBAA_4561, A0A0F7RBP5), aroE (BA_4561, A0A6L8NX00)
  shikimate + NADP(+) = 3-dehydroshikimate + NADPH + H(+) [RHEA:17737]
Step 5 of 7: shikimate kinase (EC 2.7.1.71). Genes: aroK (GBAA_4457, A0A6L8PX74), aroK (BA_4457, A0AAC8SDJ2)
  shikimate + ATP = 3-phosphoshikimate + ADP + H(+) [RHEA:13121]
